Pathway: Biosynthesis of vancomycin group antibiotics - Geitlerinema sp. PCC 7407
KEGG pathway gei01055
Organism: Geitlerinema sp. PCC 7407 (Prokaryotes > Bacteria > Cyanobacteriota > Geitlerinema)
The steps and any description are KEGG's general ones. This genome's genes are matched to them by orthology.
Only part of this genome's gene assignments is listed here.
Class: Metabolism > Metabolism of terpenoids and polyketides

Reactions
- dTDP-glucose => dTDP-4-oxo-6-deoxy-D-glucose. dTDP-glucose <=> dTDP-4-oxo-6-deoxy-D-glucose + H2O (R06513, EC 4.2.1.46). Catalysed by dTDP-glucose 4,6-dehydratase: GEI7407_3039.
